MapMan bin: Cell cycle organisation > mitosis and meiosis > meiotic recombination > meiotic crossover > FANCM-MHF DNA remodeling complex > component MHF1
Species: Oropetium thomaeum
Database: MapMan bin assignment (PLAZA 5.0)
Identifier: 13.3.5.5.4.2
Parent bin: Cell cycle organisation > mitosis and meiosis > meiotic recombination > meiotic crossover > FANCM-MHF DNA remodeling complex

Genes assigned to this bin (1):
- Ot_Chr6_g08754
